Lipoprotein biosynthesis (signal peptide cleavage) in Phormidesmis priestleyi ULC007

Class: Protein modification. Proteins placed by automatic annotation (unreviewed entries).

Other members. Genes: lspA (C7B65_09020, A0A2T1DI47)
